Propanoyl-CoA degradation in Jannaschia helgolandensis

Class: Metabolic intermediate metabolism. Proteins placed by automatic annotation (unreviewed entries).

Sub-pathway: succinyl-CoA from propanoyl-CoA
Step 1 of 3: propionyl-CoA carboxylase (EC 6.4.1.3). Genes: SAMN04488526_2477 (A0A1H7PAU3)
  propanoyl-CoA + hydrogencarbonate + ATP = (S)-methylmalonyl-CoA + ADP + phosphate + H(+) [RHEA:23720]
